A KEGG organism pathway
Organism: Pituophis catenifer annectens (San Diego gophersnake) (Eukaryotes > Animals > Reptiles > Squamata)
Projected from a reference pathway through KEGG orthologs, so not all of it need apply to this organism.

## Reaction sequence 1
(1) L-Glutamate => 4-Aminobutanoate. L-Glutamate <=> 4-Aminobutanoate + CO2 (R00261, EC 4.1.1.15). Catalysed by glutamate decarboxylase: 139316024, GAD1 (139327189).
(2) 4-Aminobutanoate <=> Succinate semialdehyde. 4-Aminobutanoate + 2-Oxoglutarate <=> Succinate semialdehyde + L-Glutamate (R01648, EC 2.6.1.19). Catalysed by 4-aminobutyrate aminotransferase / (S)-3-amino-2-methylpropionate transaminase: ABAT (139325112).
(3) Succinate semialdehyde => Succinate. Succinate semialdehyde + NAD+ + H2O <=> Succinate + NADH + H+ (R00713, EC 1.2.1.24). Catalysed by succinate-semialdehyde dehydrogenase: ALDH5A1 (139315950).

## Further reactions
  L-Glutamate <=> Ammonia + 2-Oxoglutarate. L-Glutamate + NAD+ + H2O <=> 2-Oxoglutarate + Ammonia + NADH + H+ (R00243, EC 1.4.1.3). Catalysed by glutamate dehydrogenase (NAD(P)+): 139309651, GLUD1 (139318871).
  L-Glutamate <=> Ammonia + 2-Oxoglutarate. L-Glutamate + NADP+ + H2O <=> 2-Oxoglutarate + Ammonia + NADPH + H+ (R00248, EC 1.4.1.3). Catalysed by glutamate dehydrogenase (NAD(P)+): 139309651, GLUD1.
  L-Glutamate => L-Glutamine. ATP + L-Glutamate + Ammonia <=> ADP + Orthophosphate + L-Glutamine (R00253, EC 6.3.1.2). Catalysed by glutamine synthetase: GLUL (139314931), 139326753.
  L-Glutamine => Ammonia + L-Glutamate. L-Glutamine + H2O <=> L-Glutamate + Ammonia (R00256, EC 3.5.1.2, 6.3.5.5). Catalysed by glutaminase: GLS2 (139310663), GLS (139316128); carbamoyl-phosphate synthase / aspartate carbamoyltransferase / dihydroorotase: CAD (139308567).
  Ammonia => Carbamoyl phosphate. 2 ATP + Ammonia + CO2 + H2O <=> 2 ADP + Orthophosphate + Carbamoyl phosphate (R00149, EC 6.3.4.16). Catalysed by carbamoyl-phosphate synthase (ammonia): CPS1 (139327083).
  L-Glutamine => Carbamoyl phosphate. 2 ATP + L-Glutamine + HCO3- + H2O <=> 2 ADP + Orthophosphate + L-Glutamate + Carbamoyl phosphate (R00575, EC 6.3.5.5). Catalysed by carbamoyl-phosphate synthase / aspartate carbamoyltransferase / dihydroorotase: CAD.
  2-Oxoglutaramate => 2-Oxoglutarate. 2-Oxoglutaramate + H2O <=> 2-Oxoglutarate + Ammonia (R00269, EC 3.5.1.3). Catalysed by omega-amidase: NIT2 (139316183).
  L-Glutamine => D-Glucosamine 6-phosphate. L-Glutamine + D-Fructose 6-phosphate <=> L-Glutamate + D-Glucosamine 6-phosphate (R00768, EC 2.6.1.16). Catalysed by glutamine---fructose-6-phosphate transaminase (isomerizing): GFPT2 (139309697).
  L-Glutamine => 5-Phosphoribosylamine. 5-Phosphoribosylamine + Diphosphate + L-Glutamate <=> L-Glutamine + 5-Phospho-alpha-D-ribose 1-diphosphate + H2O (R01072, EC 2.4.2.14). Catalysed by amidophosphoribosyltransferase: PPAT (139320472).
  (S)-1-Pyrroline-5-carboxylate <=> L-Glutamate. (S)-1-Pyrroline-5-carboxylate + NAD+ + 2 H2O <=> L-Glutamate + NADH + H+ (R00707, EC 1.2.1.88). Catalysed by 1-pyrroline-5-carboxylate dehydrogenase: ALDH4A1 (139326004).
  (S)-1-Pyrroline-5-carboxylate <=> L-Glutamate. (S)-1-Pyrroline-5-carboxylate + NADP+ + 2 H2O <=> L-Glutamate + NADPH + H+ (R00708, EC 1.2.1.88). Catalysed by 1-pyrroline-5-carboxylate dehydrogenase: ALDH4A1.
  Citrate => beta-Citryl-L-glutamate. ATP + Citrate + L-Glutamate <=> ADP + Orthophosphate + beta-Citryl-L-glutamate (R10677, EC 6.3.1.17). Catalysed by beta-citrylglutamate/N-acetylaspartylglutamate synthase: RIMKLB (139310985).
  L-Alanine <=> Pyruvate. L-Alanine + 2-Oxoglutarate <=> Pyruvate + L-Glutamate (R00258, EC 2.6.1.2). Catalysed by alanine transaminase: GPT (139314525), GPT2 (139323389).
  L-Alanine => Pyruvate. L-Alanine + Glyoxylate <=> Pyruvate + Glycine (R00369, EC 2.6.1.44). Catalysed by alanine-glyoxylate transaminase / (R)-3-amino-2-methylpropionate-pyruvate transaminase: AGXT2 (139311501); alanine-glyoxylate transaminase / serine-glyoxylate transaminase / serine-pyruvate transaminase: AGXT (139318418).
  2-Oxosuccinamate => Oxaloacetate. 2-Oxosuccinamate + H2O <=> Oxaloacetate + Ammonia (R00348, EC 3.5.1.3). Catalysed by omega-amidase: NIT2.
  L-Aspartate <=> Oxaloacetate. L-Aspartate + 2-Oxoglutarate <=> Oxaloacetate + L-Glutamate (R00355, EC 2.6.1.1). Catalysed by aspartate aminotransferase, cytoplasmic: GOT1 (139318114), GOT1L1 (139323156); aspartate aminotransferase, mitochondrial: GOT2 (139323754).
  L-Aspartate => Oxaloacetate. L-Aspartate + H2O + Oxygen <=> Oxaloacetate + Ammonia + Hydrogen peroxide (R00357, EC 1.4.3.2). Catalysed by L-amino-acid oxidase: 139310168, 139312161.
  D-Aspartate => Oxaloacetate. D-Aspartate + H2O + Oxygen <=> Oxaloacetate + Ammonia + Hydrogen peroxide (R00359, EC 1.4.3.1). Catalysed by D-aspartate oxidase: DDO (139323843).
  L-Asparagine => L-Aspartate. L-Asparagine + H2O <=> L-Aspartate + Ammonia (R00485, EC 3.5.1.1). Catalysed by L-asparaginase / beta-aspartyl-peptidase: ASRGL1 (139324847).
  L-Aspartate => N-Acetyl-L-aspartate. Acetyl-CoA + L-Aspartate <=> CoA + N-Acetyl-L-aspartate (R00487, EC 2.3.1.17). Catalysed by aspartate N-acetyltransferase: ASPNAT (139316644).
  L-Aspartate => N6-(1,2-Dicarboxyethyl)-AMP. GTP + IMP + L-Aspartate <=> GDP + Orthophosphate + N6-(1,2-Dicarboxyethyl)-AMP (R01135, EC 6.3.4.4). Catalysed by adenylosuccinate synthase: ADSS2 (139308736), ADSS1 (139315844), 139322462.
  N6-(1,2-Dicarboxyethyl)-AMP => Fumarate. N6-(1,2-Dicarboxyethyl)-AMP <=> Fumarate + AMP (R01083, EC 4.3.2.2). Catalysed by adenylosuccinate lyase: ADSL (139319947).
  L-Aspartate => N-Carbamoyl-L-aspartate. Carbamoyl phosphate + L-Aspartate <=> Orthophosphate + N-Carbamoyl-L-aspartate (R01397, EC 2.1.3.2). Catalysed by carbamoyl-phosphate synthase / aspartate carbamoyltransferase / dihydroorotase: CAD.
  L-Aspartate => N-(L-Arginino)succinate. ATP + L-Citrulline + L-Aspartate <=> AMP + Diphosphate + N-(L-Arginino)succinate (R01954, EC 6.3.4.5). Catalysed by argininosuccinate synthase: ASS1 (139325675).
  N-(L-Arginino)succinate => Fumarate. N-(L-Arginino)succinate <=> Fumarate + L-Arginine (R01086, EC 4.3.2.1). Catalysed by argininosuccinate lyase: ASL (139318648).
  N-Acetyl-L-aspartate => N-Acetylaspartylglutamate. ATP + N-Acetyl-L-aspartate + L-Glutamate <=> ADP + Orthophosphate + N-Acetylaspartylglutamate (R10678, EC 6.3.2.41). Catalysed by beta-citrylglutamate/N-acetylaspartylglutamate synthase: RIMKLB.
  N-Acetylaspartylglutamate => N-Acetyl-L-aspartate. N-Acetylaspartylglutamate + H2O <=> N-Acetyl-L-aspartate + L-Glutamate (R10687, EC 3.4.17.21). Catalysed by glutamate carboxypeptidase II (folate hydrolase 1): 139317087.
  N-Acetylaspartylglutamylglutamate => N-Acetylaspartylglutamate. N-Acetylaspartylglutamylglutamate + H2O <=> N-Acetylaspartylglutamate + L-Glutamate (R10688, EC 3.4.17.21). Catalysed by glutamate carboxypeptidase II (folate hydrolase 1): 139317087.

The pathway described above: Alanine, aspartate and glutamate metabolism - Pituophis catenifer annectens (San Diego gophersnake)
KEGG pathway pcae00250
Class: Metabolism > Amino acid metabolism

## Modules complete in this genome
  GABA (gamma-Aminobutyrate) shunt (M00027)
